Sec pathway in Ferrovum myxofaciens

Genome GCF_013181415.1 (Betaproteobacteria); 8 of 9 orthologous groups present.

- SecA, Preprotein translocase subunit SecA (COG0653): HO274_RS06820 (WP_273117966.1, 908 aa)
- SecB, Preprotein translocase subunit SecB (COG1952): HO274_RS12535 (WP_031597517.1, 154 aa)
- SecE, Preprotein translocase subunit SecE (COG0690): HO274_RS08945 (WP_062187356.1, 115 aa)
- SecG, Protein translocase subunit SecG (COG1314): HO274_RS09540 (WP_031595508.1, 111 aa)
- SecY, Preprotein translocase subunit SecY (COG0201): HO274_RS09110 (WP_031597167.1, 438 aa)
- Srp, Signal recognition particle GTPase Srp/Ffh (COG0541): HO274_RS05495 (WP_273121993.1, 450 aa)
- FtsY, Signal recognition particle GTPase FtsY (COG0552): HO274_RS05450 (WP_273121977.1, 318 aa)
- YidC, Membrane protein insertase Oxa1/YidC/SpoIIIJ (COG0706): HO274_RS08315 (WP_031596751.1, 552 aa)
Not found in this genome: Oxa1 (COG1422)
